Organism: Alistipes dispar. Proteins placed by automatic annotation (unreviewed entries).

Sub-pathway: 2-amino-4-hydroxy-6-hydroxymethyl-7,8-dihydropteridine diphosphate from 7,8-dihydroneopterin triphosphate
Step 3 of 4: dihydroneopterin aldolase (EC 4.1.2.25). Genes: A5CPEGH6_09360 (A0A4Y1X1V0)
  7,8-dihydroneopterin = 6-hydroxymethyl-7,8-dihydropterin + glycolaldehyde [RHEA:10540]

Sub-pathway: 5,6,7,8-tetrahydrofolate from 7,8-dihydrofolate
Step 1 of 1: dihydrofolate reductase (EC 1.5.1.3). Genes: dfrA (A5CPEGH6_16730, A0A4Y1X1Y3)
  (6S)-5,6,7,8-tetrahydrofolate + NADP(+) = 7,8-dihydrofolate + NADPH + H(+) [RHEA:15009]

Not placed at a step:
Other members. Genes: A5CPEGH6_11050 (A0A4Y1WZL6)

Pathway: tetrahydrofolate biosynthesis (cofactor biosynthesis) in Alistipes dispar.
